Pathway: Sulfur relay system - Deinococcus radiopugnans
KEGG pathway dsw04122
Organism: Deinococcus radiopugnans (Prokaryotes > Bacteria > Deinococcota > Deinococcus)
Derived from the reference map by orthology, which does not show that the pathway is active here.
Class: Genetic Information Processing > Folding, sorting and degradation

Ubiquitin and ubiquitin-like proteins (Ubls) are signalling messengers that control many cellular functions, such as cell proliferation, apoptosis, and DNA repair. It is suggested that Ub-protein modification evolved from prokaryotic sulfurtransfer systems. Molybdenum cofactor (Moco) and thiamin are sulfur-containing cofactors whose biosynthesis includes a key sulfur transfer step that uses unique sulfur carrier proteins, MoaD and ThiS. Ubiquitin, MoaD, and ThiS are all structurally related proteins whose C-termini are activated through adenylation by homologous E1-like enzymes. s2T biosynthesis may share similar chemistry with Moco and thiamin synthesis. In Saccharomyces cerevisiae, Urm1 and Uba4 function as part of a ubl protein conjugation system, though they have sequence homology to bacterial sulfur-transfer enzymes and the ability to function in sulfur transfer.

## Interactions and regulation (reference wiring, genes placed by orthology)
QR90_07730 [iscS] activates QR90_03075 [TST]/QR90_14130 [TST].
QR90_01805 [moaX] binds QR90_03945 [moeB].
QR90_01805 [moaX] activates QR90_01805 [moaX].
QR90_07730 [iscS] activates QR90_03945 [moeB].

## Genes
QR90_07730: cysteine desulfurase [K04487; EC 2.8.1.7]
QR90_03075: 3-mercaptopyruvate sulfurtransferase [K01011; EC 2.8.1.1, 2.8.1.2]
QR90_14130: thiosulfate sulfurtransferase [K01011; EC 2.8.1.1, 2.8.1.2]
QR90_02865: thiouridylase [K00566; EC 2.8.1.13]
QR90_00675: molybdenum cofactor biosynthesis protein A [K03639; EC 4.1.99.22]
QR90_01805: molybdenum cofactor biosynthesis protein MoaD [K21142; EC 2.8.1.12]
QR90_03945: molybdopterin biosynthesis protein MoeB [K21029; EC 2.7.7.80]
QR90_13390: cyclic pyranopterin monophosphate synthase [K03637; EC 4.6.1.17]
